Amino acid metabolism > degradation > threonine
Zostera marina, MapMan bin assignment (PLAZA 5.0)

Identifier: 4.2.5
Parent bin: Amino acid metabolism > degradation
Child terms with annotated genes: Amino acid metabolism > degradation > threonine > threonine aldolase (3); Amino acid metabolism > degradation > threonine > threonine dehydratase (1)

Amino acid metabolism > degradation > threonine > threonine aldolase (3):
Zosma01g38940, Zosma01g38950, Zosma05g22410

Amino acid metabolism > degradation > threonine > threonine dehydratase (1):
- Zosma06g09740
